O-Antigen repeat unit biosynthesis - Paenibacillus bovis
KEGG pathway pbv00542
Organism: Paenibacillus bovis (Prokaryotes > Bacteria > Bacilli > Paenibacillus)
Genes are placed on KEGG's reference pathway by orthology. The organism may not use every step.
Class: Metabolism > Glycan biosynthesis and metabolism

[Genes]
AR543_22590: undecaprenyl-phosphate alpha-N-acetylglucosaminyl 1-phosphate transferase [K02851; EC 2.7.8.33, 2.7.8.35]
